Carbohydrate-active enzymes of one genome, by CAZy family (locus or protein name [GenBank protein]).
Glycoside Hydrolases (GH) in 14 proteins; GlycosylTransferases (GT) in 20 proteins; Carbohydrate Esterases (CE) in 1 proteins; Carbohydrate-Binding Modules (CBM) in 3 proteins

GH2
  BSR26_09970 [ARR90022.1]
GH3
  BSR26_04735 [ARR89088.1]
GH8
  BSR26_06615 [ARR89399.1]
GH13
  BSR26_01870 [ARR88622.1]
GH25
  BSR26_08245 [ARR89695.1]
  BSR26_01790 [ARR88607.1]
  BSR26_07355 [ARR89532.1]
GH32
  BSR26_03095 [ARR88835.1]
  BSR26_07380 [ARR89534.1]
  BSR26_00870 [ARR88439.1]
GH42
  BSR26_10100 (fragment) [ARR90045.1]
GH73
  BSR26_01590 [ARR88569.1]
  BSR26_02060 [ARR88657.1]
GH94
  BSR26_04750 [ARR89091.1]
GT1
  BSR26_07255 (fragment) [ARR89513.1]
  BSR26_07260 (fragment) [ARR89514.1]
GT2
  BSR26_07270 [ARR89516.1]
  BSR26_07290 [ARR89520.1]
  BSR26_07415 [ARR89541.1]
  BSR26_07420 [ARR89542.1]
  BSR26_07445 [ARR89546.1]
GT4
  BSR26_05215 [ARR89164.1]
  BSR26_04210 [ARR89015.1]
  BSR26_02475 [ARR88726.1]
  BSR26_07265 [ARR89515.1]
  BSR26_02470 [ARR88725.1]
  BSR26_04375 [ARR89028.1]
GT28
  BSR26_06935 [ARR89454.1]
GT51
  BSR26_01165 [ARR88495.1]
  BSR26_08530 [ARR89742.1]
GT111
  BSR26_07405 [ARR89539.1]
GT113
  BSR26_02230 [ARR88687.1]
GT119
  BSR26_06430 [ARR89366.1]
  BSR26_03245 [ARR88861.1]
CE9
  BSR26_02285 [ARR89960.1]
CBM50
  BSR26_01200 [ARR88502.1]
CBM50+CBM50
  BSR26_02790 [ARR88781.1]
CBM50+CBM50+CBM50
  BSR26_02780 [ARR88779.1]

Together, these records describe Leuconostoc mesenteroides subsp. mesenteroides FM06.